# Peroxisome - Ipomoea triloba (trilobed morning glory)
KEGG pathway itr04146
Organism: Ipomoea triloba (trilobed morning glory) (Eukaryotes > Plants > Eudicots > Morning-glory family)
Genes are placed on KEGG's reference pathway by orthology. The organism may not use every step.
Class: Cellular Processes > Transport and catabolism

Peroxisomes are essential organelles that play a key role in redox signalling and lipid homeostasis. They contribute to many crucial metabolic processes such as fatty acid oxidation, biosynthesis of ether lipids and free radical detoxification. The biogenesis of peroxisomes starts with the early peroxins PEX3, PEX16 and PEX19 and proceeds via several steps. The import of membrane proteins into peroxisomes needs PEX19 for recognition, targeting and insertion via docking at PEX3. Matrix proteins in the cytosol are recognized by peroxisomal targeting signals (PTS) and transported to the docking complex at the peroxisomal membrane. Peroxisomes' deficiencies lead to severe and often fatal inherited peroxisomal disorders (PD). PDs are usually classified in two groups. The first group is disorders of peroxisome biogenesis which include Zellweger syndrome, and the second group is single peroxisomal enzyme deficiencies.

Interactions and regulation (reference wiring, genes placed by orthology):
* Key: -> activation, -| inhibition, => induced expression, =| repressed expression, --- binding, -+- dissociation, ..> indirect effect, -/- lost interaction, ... state change.
* 116001893 [PEX1] is linked to 116004553 [PEX6] (relation type not given)
* 116014097 [PEX7] is linked to 116010275 [PEX5] (relation type not given)
* 116010275 [PEX5] is linked to 115996622 [PEX14] (relation type not given)
* 116005089 [PEX13]/116026017 [PEX13] is linked to 115996622 [PEX14] (relation type not given)

Genes:
* 115997490: peroxisome biogenesis protein 16 isoform X1 [K13335]
* 116027213: peroxisome biogenesis protein 3-2-like [K13336]
* 116002589: peroxisome biogenesis protein 19-1-like isoform X1 [K13337]
* 116026643: peroxisome biogenesis protein 19-2-like [K13337]
* 116001893: peroxisome biogenesis protein 1 isoform X1 [K13338; EC 3.6.4.-]
* 116004553: peroxisome biogenesis protein 6 [K13339; EC 3.6.4.-]
* 116014097: peroxisome biogenesis protein 7 [K13341]
* 116010275: peroxisome biogenesis protein 5 [K13342]
* 115996622: peroxisomal membrane protein PEX14 [K13343]
* 116005089: peroxisomal membrane protein 13 isoform X1 [K13344]
* 116026017: peroxisomal membrane protein 13-like isoform X1 [K13344]
* 116018813: peroxisome biogenesis protein 12 [K13345]
* 116007661: peroxisome biogenesis factor 10 [K13346; EC 2.3.2.27]
* 116021688: peroxisome biogenesis protein 2 [K06664; EC 2.3.2.27, 2.3.2.36]
* 116001647: peroxisomal membrane protein PMP22 [K13347]
* 115996443: protein sym-1-like [K13347]
* 116024876: protein Mpv17-like [K13347]
* 116027718: peroxisomal membrane protein PMP22-like [K13347]
* 116032698: protein SYM1 [K13348]
* 116006102: protein Mpv17-like [K13348]
* 115995589: protein SYM1-like [K13348]
* 116012492: protein SYM1-like [K13348]
* 115997993: uncharacterized protein LOC115997993 [K13348]
* 115998381: protein SYM1-like [K13348]
* 116027135: protein SYM1-like isoform X1 [K13348]
* 116000675: protein Mpv17 [K13348]
* 116005525: peroxisomal nicotinamide adenine dinucleotide carrier-like [K13354]
* 115998032: peroxisomal nicotinamide adenine dinucleotide carrier [K13354]
* 116016327: 2-hydroxyacyl-CoA lyase [K12261; EC 4.1.2.63]
* 116015244: phytanoyl-CoA dioxygenase [K00477; EC 1.14.11.18]
* 116007505: acyl-coenzyme A oxidase 4, peroxisomal-like [K00232; EC 1.3.3.6]
* 116009892: peroxisomal acyl-coenzyme A oxidase 1-like isoform X1 [K00232; EC 1.3.3.6]
* 116010322: acyl-coenzyme A oxidase 3, peroxisomal-like [K00232; EC 1.3.3.6]
* 116025138: acyl-coenzyme A oxidase 3, peroxisomal-like [K00232; EC 1.3.3.6]
* 116025172: acyl-coenzyme A oxidase 3, peroxisomal-like [K00232; EC 1.3.3.6]
* 116013420: acyl-coenzyme A oxidase 2, peroxisomal-like [K00232; EC 1.3.3.6]
* 115998716: acyl-coenzyme A oxidase 2, peroxisomal-like [K00232; EC 1.3.3.6]
* 116013746: acyl-coenzyme A oxidase 4, peroxisomal-like isoform X1 [K00232; EC 1.3.3.6]
* 116027515: peroxisomal acyl-coenzyme A oxidase 1-like [K00232; EC 1.3.3.6]
* 116030062: peroxisomal acyl-coenzyme A oxidase 1-like [K00232; EC 1.3.3.6]
* 116016926: 3-ketoacyl-CoA thiolase 2, peroxisomal-like [K07513; EC 2.3.1.16]
* 116002500: 3-ketoacyl-CoA thiolase 2, peroxisomal [K07513; EC 2.3.1.16]
* 116019133: peroxisomal 2,4-dienoyl-CoA reductase [K13237; EC 1.3.1.124]
* 116003129: delta(3,5)-Delta(2,4)-dienoyl-CoA isomerase, peroxisomal [K12663; EC 5.3.3.21]
* 116011990: ABC transporter D family member 1 [K25819; EC 7.6.2.4]
* 116001933: long chain acyl-CoA synthetase 6, peroxisomal-like [K01897; EC 6.2.1.3]
* 116016870: probable acyl-activating enzyme 16, chloroplastic [K01897; EC 6.2.1.3]
* 116017452: probable acyl-activating enzyme 16, chloroplastic [K01897; EC 6.2.1.3]
* 116017461: long chain acyl-CoA synthetase 1-like [K01897; EC 6.2.1.3]
* 116017803: probable acyl-activating enzyme 16, chloroplastic isoform X1 [K01897; EC 6.2.1.3]
* 116032437: long chain acyl-CoA synthetase 2 isoform X1 [K01897; EC 6.2.1.3]
* 116019802: long chain acyl-CoA synthetase 9, chloroplastic [K01897; EC 6.2.1.3]
* 116032840: long chain acyl-CoA synthetase 4-like [K01897; EC 6.2.1.3]
* 116007172: long chain acyl-CoA synthetase 6, peroxisomal-like [K01897; EC 6.2.1.3]
* 116011167: long chain acyl-CoA synthetase 8 [K01897; EC 6.2.1.3]
* 116025648: long chain acyl-CoA synthetase 4-like [K01897; EC 6.2.1.3]
* 116027449: long chain acyl-CoA synthetase 4-like [K01897; EC 6.2.1.3]
* 116029347: long chain acyl-CoA synthetase 8-like [K01897; EC 6.2.1.3]
* 116014053: nudix hydrolase 19, chloroplastic [K03426; EC 3.6.1.22]
* 116028761: malonyl-CoA decarboxylase, mitochondrial isoform X1 [K01578; EC 4.1.1.9]
* 116016625: fatty acyl-CoA reductase 3-like [K13356; EC 1.2.1.84]
* 116016628: alcohol-forming fatty acyl-CoA reductase-like [K13356; EC 1.2.1.84]
* 116030469: fatty acyl-CoA reductase 2 [K13356; EC 1.2.1.84]
* 116004938: fatty acyl-CoA reductase 3-like [K13356; EC 1.2.1.84]
* 116024543: fatty acyl-CoA reductase 3-like [K13356; EC 1.2.1.84]
* 116024753: fatty acyl-CoA reductase 3-like [K13356; EC 1.2.1.84]
* 116018734: mevalonate kinase-like isoform X1 [K00869; EC 2.7.1.36]
* 116022590: mevalonate kinase-like [K00869; EC 2.7.1.36]
* 116024740: serine--glyoxylate aminotransferase [K00830; EC 2.6.1.44, 2.6.1.45, 2.6.1.51]
* 116020277: isocitrate dehydrogenase [NADP]-like [K00031; EC 1.1.1.42]
* 116020613: isocitrate dehydrogenase [NADP]-like [K00031; EC 1.1.1.42]
* 116013622: isocitrate dehydrogenase [NADP]-like [K00031; EC 1.1.1.42]
* 115999269: isocitrate dehydrogenase [NADP] [K00031; EC 1.1.1.42]
* 116006318: probable sarcosine oxidase [K00306; EC 1.5.3.1, 1.5.3.7]
* 116007600: probable sarcosine oxidase [K00306; EC 1.5.3.1, 1.5.3.7]
* 116016924: hydroxymethylglutaryl-CoA lyase, mitochondrial [K01640; EC 4.1.3.4]
* 116007322: hydroxymethylglutaryl-CoA lyase, mitochondrial-like isoform X1 [K01640; EC 4.1.3.4]
* 116033646: peroxisomal (S)-2-hydroxy-acid oxidase-like [K11517; EC 1.1.3.15]
* 116022434: peroxisomal (S)-2-hydroxy-acid oxidase GLO4-like [K11517; EC 1.1.3.15]
* 116022435: peroxisomal (S)-2-hydroxy-acid oxidase GLO4-like [K11517; EC 1.1.3.15]
* 116011025: peroxisomal (S)-2-hydroxy-acid oxidase-like [K11517; EC 1.1.3.15]
* 115997452: peroxisomal (S)-2-hydroxy-acid oxidase-like [K11517; EC 1.1.3.15]
* 116016006: peroxisomal (S)-2-hydroxy-acid oxidase [K11517; EC 1.1.3.15]
* 116031597: catalase [K03781; EC 1.11.1.6]
* 116006944: catalase [K03781; EC 1.11.1.6]
* 116026018: catalase isozyme 1 [K03781; EC 1.11.1.6]
* 115998617: catalase isozyme 1 [K03781; EC 1.11.1.6]
* 116003040: superoxide dismutase [Cu-Zn] [K04565; EC 1.15.1.1]
* 116031798: superoxide dismutase [Cu-Zn] 2 [K04565; EC 1.15.1.1]
* 116026169: superoxide dismutase [Cu-Zn], chloroplastic [K04565; EC 1.15.1.1]
* 116014762: superoxide dismutase [Cu-Zn]-like [K04565; EC 1.15.1.1]
* 116019851: superoxide dismutase [Fe], chloroplastic-like [K04564; EC 1.15.1.1]
* 115998941: superoxide dismutase [Mn], mitochondrial-like [K04564; EC 1.15.1.1]
* 116014992: superoxide dismutase [Fe] 3, chloroplastic [K04564; EC 1.15.1.1]
* 116003533: xanthine dehydrogenase 1-like isoform X1 [K00106; EC 1.17.1.4, 1.17.3.2]
* 116032421: short-chain dehydrogenase/reductase SDRA [K11147; EC 1.1.-.-]
